ABC transporters - Brevundimonas vesicularis
KEGG pathway bvc02010
Organism: Brevundimonas vesicularis (Prokaryotes > Bacteria > Alphaproteobacteria > Brevundimonas)
The steps and any description are KEGG's general ones. This genome's genes are matched to them by orthology.
Class: Environmental Information Processing > Membrane transport

Interactions and regulation (reference wiring, genes placed by orthology)
  Orthophosphate is linked to the complex of CEP68_13640 [pstB] + pstA + pstC + CEP68_10170 [pstS] (relation type not given).
  Orthophosphoric monoester is linked to the complex of phnC + phnE + CEP68_10180 [phnD] (relation type not given).
  Capsular polysaccharide is linked to the complex of CEP68_07805 [kpsM] + CEP68_07795 [kpsT] + CEP68_07800 [kpsE] (relation type not given).
  Fe3+ is linked to CEP68_12575 [afuA] (relation type not given).
  L-Amino acid is linked to CEP68_16665 [aapJ] (relation type not given).
  Lipoprotein is linked to the complex of CEP68_00325 [lolD] + CEP68_00330 [lolC_E_F] (relation type not given).
  Lipopolysaccharide is linked to the complex of lptB + lptG + CEP68_15265 [lptF] (relation type not given).
  Heme is linked to the complex of ccmA + ccmB + CEP68_06910 [ccmC] (relation type not given).
  Maltose/Maltodextrin is linked to CEP68_01570 [malK] (relation type not given).
  Galactose oligosaccharide/Cyclomaltodextrin/Maltodextrin is linked to CEP68_01570 [malK] (relation type not given).
  Mannitol/D-Sorbitol is linked to CEP68_01570 [malK] (relation type not given).
  alpha,alpha-Trehalose/Maltose is linked to CEP68_01570 [malK] (relation type not given).
  Phospholipid is linked to the complex of CEP68_14025 [mlaF] + CEP68_14020 [mlaE] + CEP68_14030 [mlaD] (relation type not given).

Genes
  CEP68_12575: iron ABC transporter substrate-binding protein [K02012]
  CEP68_01570: sn-glycerol-3-phosphate ABC transporter ATP-binding protein UgpC [K10111; EC 7.5.2.-]
  CEP68_14030: MCE family protein [K02067]
  CEP68_14020: ABC transporter permease [K02066]
  CEP68_14025: ABC transporter ATP-binding protein [K02065]
  CEP68_10170: phosphate ABC transporter substrate-binding protein [K02040]
  pstC (CEP68_13630): phosphate ABC transporter permease subunit PstC [K02037]
  pstA (CEP68_13635): phosphate ABC transporter permease PtsA [K02038]
  CEP68_13640: phosphate ABC transporter ATP-binding protein [K02036; EC 7.3.2.1]
  CEP68_10180: phosphate/phosphite/phosphonate ABC transporter substrate-binding protein [K02044]
  phnE (CEP68_10175): phosphonate ABC transporter, permease protein PhnE [K02042]
  phnC (CEP68_10185): phosphonate ABC transporter ATP-binding protein [K02041; EC 7.3.2.2]
  CEP68_16665: amino acid ABC transporter substrate-binding protein [K09969]
  CEP68_07800: chain-length determining protein [K10107]
  CEP68_07805: ABC transporter [K09688]
  CEP68_07795: ABC transporter ATP-binding protein [K09689; EC 7.6.2.12]
  CEP68_00330: lipoprotein-releasing ABC transporter permease subunit [K09808]
  CEP68_00325: ABC transporter ATP-binding protein [K09810; EC 7.6.2.-]
  ccmD (CEP68_06915): heme exporter protein CcmD [K02196]
  CEP68_06910: heme transporter HemC [K02195]
  ccmB (CEP68_06905): heme exporter protein CcmB [K02194]
  ccmA (CEP68_06900): heme ABC exporter ATP-binding protein CcmA [K02193; EC 7.6.2.5]
  CEP68_15265: LptF/LptG family permease [K07091]
  lptG (CEP68_15260): LPS export ABC transporter permease LptG [K11720]
  lptB (CEP68_11325): LPS export ABC transporter ATP-binding protein [K06861; EC 7.5.2.5]
  CEP68_05655: cell division protein [K09811]
  CEP68_05650: cell division ATP-binding protein FtsE [K09812]
  CEP68_13390: ABC transporter ATP-binding protein [K11085; EC 7.5.2.6]
  CEP68_01080: ABC transporter ATP-binding protein/permease [K24821]
  CEP68_03075: ABC transporter ATP-binding protein [K16012]
  cydD (CEP68_03070): thiol reductant ABC exporter subunit CydD [K16013]
